Organism: Paracoccus limosus. Proteins placed by automatic annotation (unreviewed entries).

Sub-pathway: D-ribose 5-phosphate from beta-D-ribopyranose
Step 2 of 2: ribokinase (EC 2.7.1.15). Genes: rbsK (GL279_07960, A0A844H111)
  D-ribose + ATP = D-ribose 5-phosphate + ADP + H(+) [RHEA:13697]

Not placed at a step:
Member: deoxyribokinase (EC 2.7.1.229). Genes: rbsK (GL279_16410, A0A844H5X6)
  2-deoxy-D-ribose + ATP = 2-deoxy-D-ribose 5-phosphate + ADP + H(+) [RHEA:30871]

Pathway: D-ribose degradation (carbohydrate metabolism) in Paracoccus limosus.
